One subsystem of YL32 (AGStecher/OMM12-Resource), a genome-scale metabolic model of Enterocloster clostridioformis: 34 reactions and 18 genes.

1. Ethanol:NADP+ oxidoreductase, EC 1.1.1.2
   NADP + Ethanol ⇌ H+ + NADPH + Acetaldehyde  (cytosol)
   Genes: QQQ98128_1 or QQR02732_1 or QQR02749_1

2. Glycerol:NADP+ oxidoreductase, EC 1.1.1.21, 1.1.1.139
   NADP + Glycerol ⇌ H+ + NADPH + D-Glyceraldehyde  (cytosol)
   Genes: QQQ98128_1 or QQR02659_1 or QQR02731_1 or QQR02732_1 or QQR02739_1 or QQR02749_1

3. butanal:NAD+ oxidoreductase (CoA-acylating), EC 1.2.1.57
   NAD + CoA + Butanal ⇌ H+ + NADH + Butyryl-CoA  (cytosol)
   Genes: QQQ99531_1 or QQR00571_1 or QQR03842_1 or QQR04193_1

4. butanal:NADP+ oxidoreductase (CoA-acylating), EC 1.2.1.57
   NADP + CoA + Butanal ⇌ H+ + NADPH + Butyryl-CoA  (cytosol)
   Genes: QQR03842_1

5. butanoyl-CoA:acetyl-CoA C-butanoyltransferase, EC 2.3.1.9, 2.3.1.16
   Acetyl-CoA + Butyryl-CoA ⇌ CoA + 3-Oxohexanoyl-CoA  (cytosol)
   Genes: QQQ98115_1

6. (S)-Hydroxyhexanoyl-CoA:NAD+ oxidoreductase, EC 1.1.1.35
   NAD + (S)-Hydroxyhexanoyl-CoA ⇌ H+ + NADH + 3-Oxohexanoyl-CoA  (cytosol)
   Genes: QQQ98114_1 or QQR01418_1

7. (S)-3-Hydroxybutanoyl-CoA:NAD+ oxidoreductase, EC 1.1.1.35
   NAD + (S)-3-Hydroxybutyryl-CoA ⇌ H+ + NADH + Acetoacetyl-CoA  (cytosol)
   Genes: QQQ98114_1 or QQR01418_1

8. Acetyl-CoA:acetyl-CoA C-acetyltransferase, EC 2.3.1.16, 2.3.1.9
   2 Acetyl-CoA ⇌ CoA + Acetoacetyl-CoA  (cytosol)
   Genes: QQQ98115_1 or QQR01420_1

9. indole-3-ethanol:NADP+ oxidoreductase, EC 1.1.1.2
   NADP + Tryptophol ⇌ H+ + NADPH + Indoleacetaldehyde  (cytosol)
   Genes: QQQ98128_1 or QQR02732_1 or QQR02749_1

10. (S)-3-Hydroxybutanoyl-CoA hydro-lyase, EC 4.2.1.150
   (S)-3-Hydroxybutyryl-CoA ⇌ H2O + Crotonyl-CoA  (cytosol)
   Genes: QQR01419_1

11. (3R)-3-Hydroxybutanoyl-CoA hydro-lyase, EC 4.2.1.150
   (R)-3-Hydroxybutanoyl-CoA ⇌ H2O + Crotonyl-CoA  (cytosol)
   Genes: QQR01419_1

12. rxn03874, EC 4.2.1.150
   H2O + H+ + Crotonyl-CoA ⇌ 3-Hydroxybutanoyl-CoA  (cytosol)
   Genes: QQR01419_1

13. Butyryl-CoA dehydrogenase (Etf complex), EC 1.3.1.109
   2 NADH + Crotonyl-CoA + 2 Oxidizedferredoxin → 2 NAD + Butyryl-CoA + 2 Reducedferredoxin  (cytosol)
   Genes: QQQ99478_1 and (QQQ99479_1 or QQR01415_1)

14. pyruvate ferredoxin oxidoreductase, EC 1.2.7.1, 1.2.7.2
   H+ + CO2 + Acetyl-CoA + 2 Reducedferredoxin ⇌ Pyruvate + CoA + 2 Oxidizedferredoxin  (cytosol)

15. PDH2, EC 1.2.7.1, 1.2.7.2
   2 H+ + Pyruvate + FMN + CoA → CO2 + Acetyl-CoA + FMNH2  (cytosol)

16. 2-oxobutanoate:ferredoxin 2-oxidoreductase (CoA-propionylating), EC 1.2.7.1, 1.2.7.2
   CoA + 2-Oxobutyrate + 2 Oxidizedferredoxin → H+ + CO2 + Propionyl-CoA + 2 Reducedferredoxin  (cytosol)

17. (S)-3-Hydroxyhexadecanoyl-CoA:NAD+ oxidoreductase, EC 1.1.1.35
   NAD + (S)-3-Hydroxyhexadecanoyl-CoA ⇌ H+ + NADH + 3-Oxopalmitoyl-CoA  (cytosol)
   Genes: QQQ98114_1 or QQR01418_1

18. (S)-3-Hydroxydodecanoyl-CoA:NAD+ oxidoreductase, EC 1.1.1.35
   NAD + (S)-3-Hydroxydodecanoyl-CoA ⇌ H+ + NADH + 3-Oxododecanoyl-CoA  (cytosol)
   Genes: QQQ98114_1 or QQR01418_1

19. (S)-Hydroxydecanoyl-CoA:NAD+ oxidoreductase, EC 1.1.1.35
   NAD + (S)-Hydroxydecanoyl-CoA ⇌ H+ + NADH + 3-Oxodecanoyl-CoA  (cytosol)
   Genes: QQQ98114_1 or QQR01418_1

20. (S)-Hydroxyoctanoyl-CoA:NAD+ oxidoreductase, EC 1.1.1.35
   NAD + (S)-Hydroxyoctanoyl-CoA ⇌ H+ + NADH + 3-Oxooctanoyl-CoA  (cytosol)
   Genes: QQQ98114_1 or QQR01418_1

21. 3alpha,7alpha,24-trihydroxy-5beta-cholestanoyl-CoA:NAD+ oxidoreductase, EC 1.1.1.35
   NAD + 3alpha,7alpha,24-Trihydroxy-5beta-cholestanoyl-CoA ⇌ H+ + NADH + 3alpha,7alpha-Dihydroxy-5beta-24-oxocholestanoyl-CoA  (cytosol)
   Genes: QQQ98114_1 or QQR01418_1

22. 3alpha,7alpha,12alpha,24-tetrahydroxy-5beta-cholestanoyl-CoA:NAD+ oxidoreductase, EC 1.1.1.35
   NAD + 3alpha,7alpha,12alpha,24-Tetrahydroxy-5beta-cholestanoyl-CoA ⇌ H+ + NADH + 3alpha,7alpha,12alpha-Trihydroxy-5beta-24-oxocholestanoyl-CoA  (cytosol)
   Genes: QQQ98114_1 or QQR01418_1

23. 3alpha,7alpha,12alpha,24-tetrahydroxy-5beta-cholestanoyl-CoA:NAD+ oxidoreductase, EC 1.1.1.35
   NAD + (24R,25R)-3alpha,7alpha,12alpha,24-Tetrahydroxy-5beta-cholestan-26- oyl-CoA ⇌ H+ + NADH + 3alpha,7alpha,12alpha-Trihydroxy-5beta-24-oxocholestanoyl-CoA  (cytosol)
   Genes: QQQ98114_1 or QQR01418_1

24. 6-Hydroxyhexanoate:NADP+ oxidoreductase, EC 1.1.1.2
   NADP + 6-Hydroxyhexanoate ⇌ H+ + NADPH + 6-Oxohexanoate  (cytosol)
   Genes: QQQ98128_1 or QQR02732_1 or QQR02749_1

25. (3S)-3-Hydroxyacyl-CoA:NAD+ oxidoreductase, EC 1.1.1.35
   NAD + (Hydroxymethylphenyl)succinyl-CoA ⇌ H+ + NADH + Benzoylsuccinyl-CoA  (cytosol)
   Genes: QQQ98114_1 or QQR01418_1

26. (S)-3-hydroxyacyl-CoA:NAD+ oxidoreductase, EC 1.1.1.35
   H+ + NADH + 3-Oxoadipyl-CoA → NAD + (3S)-3-Hydroxyadipyl-CoA  (cytosol)
   Genes: QQQ98114_1 or QQR01418_1

27. (3S)-3-Hydroxyacyl-CoA:NAD+ oxidoreductase, EC 1.1.1.35
   NAD + (S)-3-Hydroxyacyl-CoA ⇌ H+ + NADH + 3-Oxoacyl-CoA  (cytosol)
   Genes: QQQ98114_1 or QQR01418_1

28. (S)-3-Hydroxytetradecanoyl-CoA:NAD+ oxidoreductase, EC 1.1.1.35
   H+ + NADH + 3-Oxotetradecanoyl-CoA → NAD + (S)-3-Hydroxytetradecanoyl-CoA  (cytosol)
   Genes: QQQ98114_1 or QQR01418_1

29. rxn07680, EC 1.1.1.35
   NAD + 3-Hydroxy-OPC8-CoA ⇌ H+ + NADH + 3-Oxo-OPC8-CoA  (cytosol)
   Genes: QQQ98114_1 or QQR01418_1

30. rxn07684, EC 1.1.1.35
   NAD + 3-Hydroxy-OPC6-CoA ⇌ H+ + NADH + 3-Oxo-OPC6-CoA  (cytosol)
   Genes: QQQ98114_1 or QQR01418_1

31. rxn07688, EC 1.1.1.35
   NAD + 3-Hydroxy-OPC4-CoA ⇌ H+ + NADH + 3-Oxo-OPC4-CoA  (cytosol)
   Genes: QQQ98114_1 or QQR01418_1

32. 3-hydroxy-5-methylhex-4-enoyl-CoA:NAD+ oxidoreductase, EC 1.1.1.35
   NAD + 3-Hydroxy-5-methylhex-4-enoyl-CoA ⇌ H+ + NADH + 5-Methyl-3-oxo-4-hexenoyl-CoA  (cytosol)
   Genes: QQQ98114_1 or QQR01418_1

33. 3-hydroxyacyl-CoA dehydrogenase (3-oxooctadecanoyl-CoA), EC 1.1.1.35
   NAD + (S)-3-Hydroxyoctadecanoyl-CoA → H+ + NADH + 3-Oxostearoyl-CoA  (cytosol)
   Genes: QQQ98114_1 or QQR01418_1

34. 3-Hydroxy-2-methylpropanoate:NAD+ oxidoreductase, EC 1.1.1.35
   NAD + (2R)-3-hydroxy-2-methylpropanoate ⇌ H+ + NADH + (2S)-2-methyl-3-oxopropanoate  (cytosol)
   Genes: QQQ98114_1 or QQR01418_1

Subsystem: pyruvate fermentation to butanol I